Pathway: Toll-like receptor signaling pathway - Centruroides sculpturatus (bark scorpion)
KEGG pathway cscu04620
Organism: Centruroides sculpturatus (bark scorpion) (Eukaryotes > Animals > other Arthropods > Chelicerates)
Genes are placed on KEGG's reference pathway by orthology. The organism may not use every step.
Class: Organismal Systems > Immune system

Interactions and regulation (reference wiring, genes placed by orthology)
  Key: -> activation, -| inhibition, => induced expression, =| repressed expression, --- binding, -+- dissociation, ..> indirect effect, -/- lost interaction, ... state change.
  111628016 [TLR2] -> Mtl group (Mtl, 111624445 [RAC1], 111633176 [RAC1], 111634363 [RAC1]); the complex of 111626555 [MYD88]/111631075 [MYD88] + 111628148 [TOLLIP]
  Mtl group -> Pi3K92E group (Pi3K92E, 111639926 [PIK3CA_B_D], 111623544 [PIK3R1_2_3], 111627700 [PIK3R1_2_3])
  Pi3K92E group -> Akt/111628449 [AKT] (indirect effect)
  Akt/111628449 [AKT] -> 111625397 [NFKB1] (indirect effect)
  111626555 [MYD88]/111631075 [MYD88] -> Fadd/111627901 [FADD]
  Fadd/111627901 [FADD] -> 111615099 [CASP8]
  111626555 [MYD88]/111631075 [MYD88] -> 111628924 [TRAF6]
  111628924 [TRAF6] -> 111632919 [MAP3K7]
  111632919 [MAP3K7] -> IKKbeta; 111635533 [MAP2K3]; 111616512 [MAP2K4]/111626154 [MAP2K4]/111640167 [MAP2K7] (phosphorylation)
  IKKbeta phosphorylates 111620617 [NFKBIA]
  111620617 [NFKBIA] -| 111625397 [NFKB1]
  111616512 [MAP2K4]/111626154 [MAP2K4]/111640167 [MAP2K7] phosphorylates bsk/111618789 [JNK]
  bsk/111618789 [JNK] phosphorylates 111626859 [JUN]/111637971 [JUN]
  111635533 [MAP2K3] phosphorylates p38b/111630555 [P38]
  p38b/111630555 [P38] -> 111626859 [JUN]/111637971 [JUN]
  111621607 [MAP3K7IP1]/111634176 [MAP3K7IP1] --- 111624462 [MAP3K7IP2]/111640016 [MAP3K7IP2]; 111632919 [MAP3K7]
  IKKbeta -> 111625397 [NFKB1]
  111628924 [TRAF6] -> 111632919 [MAP3K7]
  Dsor1 phosphorylates rl/111630604 [ERK]
  rl/111630604 [ERK] -> 111626859 [JUN]/111637971 [JUN]

Genes
  111628016: protein toll-like [K10159]
  111624445: ras-related C3 botulinum toxin substrate 1 [K04392]
  Mtl (111632699): ras-related C3 botulinum toxin substrate 1-like [K04392]
  111633176: ras-related protein ced-10-like [K04392]
  111634363: ras-related protein ced-10-like isoform X1 [K04392]
  Pi3K92E (111629891): phosphatidylinositol 4,5-bisphosphate 3-kinase catalytic subunit delta isoform-like isoform X1 [K00922; EC 2.7.1.153]
  111639926: phosphatidylinositol 4,5-bisphosphate 3-kinase catalytic subunit alpha isoform-like [K00922; EC 2.7.1.153]
  111623544: phosphatidylinositol 3-kinase regulatory subunit alpha-like isoform X1 [K02649]
  111627700: phosphatidylinositol 3-kinase regulatory subunit alpha-like [K02649]
  Akt (111612887): LOW QUALITY PROTEIN: RAC serine/threonine-protein kinase-like [K04456; EC 2.7.11.1]
  111628449: serine/threonine-protein kinase Aurora-3-like isoform X1 [K04456; EC 2.7.11.1]
  111628148: toll-interacting protein B-like [K05402]
  111626555: myeloid differentiation primary response protein MyD88-like [K04729]
  111631075: myeloid differentiation primary response protein MyD88-like [K04729]
  Fadd (111622743): uncharacterized protein LOC111622743 isoform X1 [K02373]
  111627901: uncharacterized protein LOC111627901 [K02373]
  111615099: caspase-8-like isoform X1 [K04398; EC 3.4.22.61]
  111628924: TNF receptor-associated factor 6-like isoform X1 [K03175; EC 2.3.2.27]
  111621607: TGF-beta-activated kinase 1 and MAP3K7-binding protein 1-like [K04403]
  111634176: TGF-beta-activated kinase 1 and MAP3K7-binding protein 1-like [K04403]
  111624462: mitogen-activated protein kinase kinase kinase 7-interacting protein 3 homolog isoform X1 [K04404]
  111640016: TGF-beta-activated kinase 1 and MAP3K7-binding protein 2-like [K04404]
  111632919: mitogen-activated protein kinase kinase kinase 7-like [K04427; EC 2.7.11.25]
  IKKbeta (111632902): inhibitor of nuclear factor kappa-B kinase subunit alpha-like [K07209; EC 2.7.11.10]
  111620617: NF-kappa-B inhibitor cactus-like [K04734]
  111625397: nuclear factor NF-kappa-B p100 subunit-like [K02580]
  Dsor1 (111628403): dual specificity mitogen-activated protein kinase kinase 1-like isoform X1 [K04368; EC 2.7.12.2]
  111630604: mitogen-activated protein kinase 1-like [K04371; EC 2.7.11.24]
  rl (111632069): mitogen-activated protein kinase 1-like [K04371; EC 2.7.11.24]
  111635533: dual specificity mitogen-activated protein kinase kinase 6-like isoform X1 [K04432; EC 2.7.12.2]
  111616512: dual specificity mitogen-activated protein kinase kinase 4-like [K04430; EC 2.7.12.2]
  111626154: dual specificity mitogen-activated protein kinase kinase 4-like [K04430; EC 2.7.12.2]
  111640167: dual specificity mitogen-activated protein kinase kinase 7-like [K04431; EC 2.7.12.2]
  p38b (111630554): mitogen-activated protein kinase 14-like isoform X1 [K04441; EC 2.7.11.24]
  111630555: mitogen-activated protein kinase 14-like isoform X1 [K04441; EC 2.7.11.24]
  111618789: stress-activated protein kinase JNK-like [K04440; EC 2.7.11.24]
  bsk (111622855): LOW QUALITY PROTEIN: stress-activated protein kinase JNK-like [K04440; EC 2.7.11.24]
  111626859: transcription factor AP-1-like [K04448]
  111637971: transcription factor AP-1-like [K04448]
  IKKepsilon (111620135): serine/threonine-protein kinase TBK1-like [K05410; EC 2.7.11.10]
